Pathway: Monobactam biosynthesis - Pseudomonas agarici
KEGG pathway pagb00261
Organism: Pseudomonas agarici (Prokaryotes > Bacteria > other Gammaproteobacteria > Pseudomonas)
Derived from the reference map by orthology, which does not show that the pathway is active here.
Only part of this genome's gene assignments is listed here.
Class: Metabolism > Biosynthesis of other secondary metabolites

Monobactams are beta-lactam antibiotics containing a monocyclic beta-lactam nucleus, which is structurally different from penicillin and cephalosporin core structures with another fused ring. This diagram shows biosynthesis of nocardicin A, a naturally occurring monobactam, via the pentapeptide formed by condensation of L-4-hydroxyphenylglycine (L-pHPG), L-arginine and L-serine. Other naturally occurring monobactams are also shown but the biosynthetic pathway is not yet fully characterized. Sulfazecin and other 3-aminomonobactamic acid derivatives are derived from serine or threonine, and tabtoxinine-beta-lactam is a phytotoxin. Aztreonam, a synthetic monobactam originally isolated as SQ 26,180 from Chromobacterium violaceum, is the first clinically used monobactam.

Reactions
  L-Aspartate => 4-Phospho-L-aspartate. ATP + L-Aspartate <=> ADP + 4-Phospho-L-aspartate (R00480, EC 2.7.2.4). Catalysed by aspartate kinase: AWM79_09230.
  Pyruvate + L-Aspartate 4-semialdehyde => (2S,4S)-4-Hydroxy-2,3,4,5-tetrahydrodipicolinate. L-Aspartate 4-semialdehyde + Pyruvate <=> (2S,4S)-4-Hydroxy-2,3,4,5-tetrahydrodipicolinate + H2O (R10147, EC 4.3.3.7). Catalysed by 4-hydroxy-tetrahydrodipicolinate synthase: AWM79_12510.
  Tabtoxinine-beta-lactam => N1-Acetyl-tabtoxinine-beta-lactam. Acetyl-CoA + Tabtoxinine-beta-lactam <=> CoA + N1-Acetyl-tabtoxinine-beta-lactam (R10893, EC 2.3.1.-). Catalysed by acetyltransferase: AWM79_19370.
